3-deoxy-D-manno-octulosonate biosynthesis in Cupriavidus metallidurans CH34

Class: Carbohydrate biosynthesis. Proteins placed by automatic annotation (unreviewed entries).

Sub-pathway: 3-deoxy-D-manno-octulosonate from D-ribulose 5-phosphate
Step 2 of 3: 3-deoxy-8-phosphooctulonate synthase (EC 2.5.1.55). Genes: kdsA (Rmet_5733, Q1LB84), kdsA (Rmet_1053, Q1LPI7)
  D-arabinose 5-phosphate + phosphoenolpyruvate + H2O = 3-deoxy-alpha-D-manno-2-octulosonate-8-phosphate + phosphate [RHEA:14053]
